Organism: Cylindrobasidium torrendii FP15055 ss-10. Proteins placed by automatic annotation (unreviewed entries).

Other members. Genes: CYLTODRAFT_493956 (A0A0D7AZG4)

Pathway: N-glycan degradation (glycan metabolism) in Cylindrobasidium torrendii FP15055 ss-10.
